Organism: Petunia axillaris
Source: MapMan bin assignment (PLAZA 5.0)

Genes assigned to this bin (1):
- Peaxi162Scf00040g00113

MapMan bin: Polyamine metabolism > putrescine biosynthesis > plastidial/nuclear pathway > N-carbamoylputrescine amidohydrolase
Identifier: 8.1.1.3
Parent bin: Polyamine metabolism > putrescine biosynthesis > plastidial/nuclear pathway
